Pathway: Propanoate metabolism - Spirosoma aureum
KEGG pathway spib00640
Organism: Spirosoma aureum (Prokaryotes > Bacteria > Bacteroidota > Spirosoma)
The steps and any description are KEGG's general ones. This genome's genes are matched to them by orthology.
Class: Metabolism > Carbohydrate metabolism

[Propanoyl-CoA metabolism, propanoyl-CoA => succinyl-CoA (module M00741, partly present)]
1) Propanoyl-CoA => (S)-Methylmalonyl-CoA. ATP + Propanoyl-CoA + HCO3- <=> ADP + Orthophosphate + (S)-Methylmalonyl-CoA (R01859, EC 6.4.1.3). Catalysed by propionyl-CoA carboxylase beta subunit: G8759_19475.
2) (S)-Methylmalonyl-CoA <=> (R)-Methylmalonyl-CoA. (R)-Methylmalonyl-CoA <=> (S)-Methylmalonyl-CoA (R02765, EC 5.1.99.1). Catalysed by methylmalonyl-CoA/ethylmalonyl-CoA epimerase: mce (G8759_26930).
3) (R)-Methylmalonyl-CoA <=> Succinyl-CoA (R00833, EC 5.4.99.2). Catalysed by methylmalonyl-CoA mutase: scpA (G8759_06450), G8759_06455.

[Further reactions]
Propanoyl-CoA <=> Propenoyl-CoA. Electron-transferring flavoprotein + Propanoyl-CoA <=> Reduced electron-transferring flavoprotein + Propenoyl-CoA (R04432, EC 1.3.8.1). Catalysed by butyryl-CoA dehydrogenase: G8759_08035.
Propenoyl-CoA <=> 3-Hydroxypropionyl-CoA. 3-Hydroxypropionyl-CoA <=> Propenoyl-CoA + H2O (R03045, EC 4.2.1.17). Catalysed by 3-hydroxyacyl-CoA dehydrogenase / enoyl-CoA hydratase / 3-hydroxybutyryl-CoA epimerase: G8759_34390.
3-Oxopropanoate => Acetyl-CoA. 3-Oxopropanoate + CoA + NAD+ <=> Acetyl-CoA + CO2 + NADH + H+ (R00705, EC 1.2.1.18, 1.2.1.27). Catalysed by malonate-semialdehyde dehydrogenase (acetylating) / methylmalonate-semialdehyde dehydrogenase: G8759_09140.
3-Oxopropanoate => Acetyl-CoA. 3-Oxopropanoate + CoA + NADP+ <=> Acetyl-CoA + CO2 + NADPH + H+ (R00706, EC 1.2.1.18). Catalysed by malonate-semialdehyde dehydrogenase (acetylating) / methylmalonate-semialdehyde dehydrogenase: G8759_09140.
Propanoyl-CoA <=> Propionyladenylate. Propionyladenylate + CoA <=> AMP + Propanoyl-CoA (R00926, EC 6.2.1.1). Catalysed by acetyl-CoA synthetase: acs (G8759_12945).
Propionyladenylate <=> Propanoate. ATP + Propanoate <=> Diphosphate + Propionyladenylate (R01354, EC 6.2.1.1). Catalysed by acetyl-CoA synthetase: acs.
Propanoyl phosphate <=> Propanoyl-CoA. Propanoyl-CoA + Orthophosphate <=> Propanoyl phosphate + CoA (R00921, EC 2.3.1.8). Catalysed by phosphate acetyltransferase: pta (G8759_21785).
Enzyme N6-(dihydrolipoyl)lysine => Enzyme N6-(lipoyl)lysine. Enzyme N6-(dihydrolipoyl)lysine + NAD+ <=> Enzyme N6-(lipoyl)lysine + NADH + H+ (R07618, EC 1.8.1.4). Catalysed by dihydrolipoyl dehydrogenase: lpdA (G8759_03240), lpdA (G8759_26865).
Propanoate <=> Propanoyl phosphate. ATP + Propanoate <=> ADP + Propanoyl phosphate (R01353, EC 2.7.2.1). Catalysed by acetate kinase: G8759_21790.
Acetyl-CoA => Malonyl-CoA. ATP + Acetyl-CoA + HCO3- <=> ADP + Orthophosphate + Malonyl-CoA (R00742, EC 6.4.1.2). Catalysed by acetyl-CoA carboxylase, biotin carboxylase subunit: accC (G8759_03960); acetyl-CoA carboxylase carboxyl transferase subunit alpha: G8759_29230; acetyl-CoA carboxylase carboxyl transferase subunit beta: G8759_34845; acetyl-CoA carboxylase biotin carboxyl carrier protein: accB (G8759_03965).
(S)-Methylmalonate semialdehyde => Propanoyl-CoA. (S)-Methylmalonate semialdehyde + CoA + NAD+ <=> Propanoyl-CoA + CO2 + NADH + H+ (R00935, EC 1.2.1.27). Catalysed by malonate-semialdehyde dehydrogenase (acetylating) / methylmalonate-semialdehyde dehydrogenase: G8759_09140.
Succinate <=> Succinyl-CoA. ATP + Succinate + CoA <=> ADP + Orthophosphate + Succinyl-CoA (R00405, EC 6.2.1.5). Catalysed by succinyl-CoA synthetase alpha subunit: sucD (G8759_08225); succinyl-CoA synthetase beta subunit: sucC (G8759_23300).

[Compounds on the reference map, across all species]
Acetyl-CoA; Succinate; Thiamin diphosphate; Malonyl-CoA; Succinyl-CoA; beta-Alanine; Propanoyl-CoA; 2-Oxobutanoate; Glycerone phosphate; Propanoate; (S)-Lactate; 3-Oxopropanoate; (S)-Lactaldehyde; Propanal; Acrylic acid; Methylglyoxal; Propane-1,2-diol; (S)-Methylmalonyl-CoA; Propynoate; Lactoyl-CoA; Propenoyl-CoA; 3-Hydroxypropanoate; (R)-Methylmalonyl-CoA; Methylmalonate; 2-Methylcitrate; beta-Alanyl-CoA; Propanoyl phosphate; (Z)-But-2-ene-1,2,3-tricarboxylate; (2S,3R)-3-Hydroxybutane-1,2,3-tricarboxylate; Hydroxyacetone; 3-Hydroxypropionyl-CoA; Propane-1-ol; Propionyladenylate; 2-Hydroxybutanoic acid; 3-Oxopropionyl-CoA; (S)-Methylmalonate semialdehyde; Enzyme N6-(lipoyl)lysine; Enzyme N6-(dihydrolipoyl)lysine; 2-(alpha-Hydroxypropyl)thiamine diphosphate; Enzyme N6-(S-propyldihydrolipoyl)lysine; 2-Methyl-trans-aconitate

[Related pathways]
Glycolysis / Gluconeogenesis; Citrate cycle (TCA cycle); Glycine, serine and threonine metabolism; Cysteine and methionine metabolism; Valine, leucine and isoleucine degradation; beta-Alanine metabolism; Pyruvate metabolism; C5-Branched dibasic acid metabolism; Pantothenate and CoA biosynthesis
